Selenocysteinyl-tRNA(Sec) biosynthesis in Methanobrevibacter cuticularis

Class: Aminoacyl-tRNA biosynthesis. Proteins placed by automatic annotation (unreviewed entries).

Sub-pathway: L-seryl-tRNA(Sec) from L-serine and tRNA(Sec)
Step 1 of 1: serine--tRNA ligase (EC 6.1.1.11). Genes: MBCUT_03200 (A0A166F3A8)
  tRNA(Sec) + L-serine + ATP = L-seryl-tRNA(Sec) + AMP + diphosphate + H(+) [RHEA:42580]
  tRNA(Ser) + L-serine + ATP = L-seryl-tRNA(Ser) + AMP + diphosphate + H(+) [RHEA:12292]
